L-alanine degradation via transaminase pathway in Mucor ambiguus

Class: Amino-acid degradation. Proteins placed by automatic annotation (unreviewed entries).

Other members. Genes: MAM1_0184c07475 (A0A0C9LW62), MAM1_0291c09315 (A0A0C9N1G0)
